Protein lipoylation via exogenous pathway in Vagococcus entomophilus

Class: Protein modification. Proteins placed by automatic annotation (unreviewed entries).

Sub-pathway: protein N(6)-(lipoyl)lysine from lipoate
Step 1 of 2: lipoate--protein ligase (EC 6.3.1.20). Genes: CBF30_09675 (A0A430AFL4)
  L-lysyl-[lipoyl-carrier protein] + (R)-lipoate + ATP = N(6)-[(R)-lipoyl]-L-lysyl-[lipoyl-carrier protein] + AMP + diphosphate + H(+) [RHEA:49288]
